Organism: Prasinoderma coloniale
Source: MapMan bin assignment (PLAZA 5.0)

Genes assigned to this bin (2):
- PRCOL_00002545
- PRCOL_00005049

MapMan bin: Cytoskeleton organisation > actin and tubulin folding > post-CCT Tubulin folding pathway > tubulin folding cofactor (ARL2)
Identifier: 20.3.3.2
Parent bin: Cytoskeleton organisation > actin and tubulin folding > post-CCT Tubulin folding pathway
